Protein glycosylation in Amycolatopsis arida

Class: Protein modification. Proteins placed by automatic annotation (unreviewed entries).

Other members. Genes: SAMN05421810_102508 (A0A1I5Q4I4)
